EMBL GEMs Sulfobacillus thermosulfidooxidans DSM 9293: Transport, Outer Membrane Porin
Organism: Sulfobacillus thermosulfidooxidans DSM 9293
47 reactions and 2 genes.
The model file names no subsystems; reactions are grouped by the subsystem or pathway that their identifiers have in BiGG, VMH, KEGG or MetaCyc, so a group may be only a fragment of its pathway.

reaction | equation | compartment | EC | gene rule | PMID
Acetate transport via diffusion (extracellular to periplasm) | Acetate [extracellular space] <-> Acetate [periplasm] | several | - | WP_020375743.1 | -
GlcNAc-anhMurNAc transport via diffusion (extracellular to periplasm) | N-Acetyl-D-glucosamine(anhydrous)N-Acetylmuramic acid [extracellular space] <-> N-Acetyl-D-glucosamine(anhydrous)N-Acetylmuramic acid [periplasm] | several | - | - | -
Arsenite transport via diffusion (extracellular to periplasm) | Arsenite [extracellular space] <-> Arsenite [periplasm] | several | - | - | -
Butyrate transport via diffusion (extracellular to periplasm) | Butyrate (n-C4:0) [extracellular space] <-> Butyrate (n-C4:0) [periplasm] | several | - | WP_020375743.1 | -
Calcium (Ca+2) transport via diffusion (extracellular to periplasm) | Calcium [extracellular space] <-> Calcium [periplasm] | several | 3.6.3.8 | WP_020375743.1 | -
Cadmium (Cd+2) transport via diffusion (extracellular to periplasm) | Cadmium [extracellular space] <-> Cadmium [periplasm] | several | - | WP_020375743.1 | -
Chloride (Cl-1) transport via diffusion (extracellular to periplasm) | Chloride [extracellular space] <-> Chloride [periplasm] | several | - | WP_020375743.1 | -
CO2 transport via diffusion (extracellular to periplasm) | CO2 [extracellular space] <-> CO2 [periplasm] | several | - | WP_020375743.1 | -
Cobalt (Co+2) transport via diffusion (extracellular to periplasm) | Co2+ [extracellular space] <-> Co2+ [periplasm] | several | - | WP_020375743.1 | -
Copper (Cu+2) transport via diffusion (extracellular to periplasm) | Cu2+ [extracellular space] <-> Cu2+ [periplasm] | several | - | WP_020375743.1 | -
Decanoate transport via diffusion (extracellular to periplasm) | Decanoate (n-C10:0) [extracellular space] <-> Decanoate (n-C10:0) [periplasm] | several | - | - | -
D-lactate transport via diffusion (extracellular to periplasm) | D-Lactate [extracellular space] <-> D-Lactate [periplasm] | several | - | - | -
Ethanol transport via diffusion (extracellular to periplasm) | Ethanol [extracellular space] <-> Ethanol [periplasm] | several | - | WP_020375743.1 | -
Iron (II) transport via diffusion (extracellular to periplasm) | Fe2+ [extracellular space] <-> Fe2+ [periplasm] | several | - | WP_020375743.1 | -
Iron (III) transport via diffusion (extracellular to periplasm) | Fe3+ [extracellular space] <-> Fe3+ [periplasm] | several | - | WP_020375743.1 | -
Formate transport via diffusion (extracellular to periplasm) | Formate [extracellular space] <-> Formate [periplasm] | several | - | WP_020375743.1 | -
Glycerophoglycerol transport via diffusion (extracellular to periplasm) | Glycerophosphoglycerol [extracellular space] <-> Glycerophosphoglycerol [periplasm] | several | - | - | -
D-galacturonate transport via diffusion (extracellular to periplasm) | D-Galacturonate [extracellular space] <-> D-Galacturonate [periplasm] | several | - | WP_020375743.1 | -
Glucose transport via diffusion (extracellular to periplasm) | D-Glucose [extracellular space] <-> D-Glucose [periplasm] | several | - | - | -
D-glucuronat transport via diffusion (extracellular to periplasm) | D-Glucuronate [extracellular space] <-> D-Glucuronate [periplasm] | several | - | WP_020375743.1 | -
Glycerol transport via diffusion (extracellular to periplasm) | Glycerol [extracellular space] <-> Glycerol [periplasm] | several | - | WP_020375743.1 | -
H2O transport via diffusion (extracellular to periplasm) | H2O [extracellular space] <-> H2O [periplasm] | several | - | WP_020373652.1 or WP_020375743.1 (can also be spontaneous) | -
Hydrogen transport via diffusion (extracellular to periplasm) | H2 [extracellular space] <-> H2 [periplasm] | several | - | WP_020375743.1 | -
Proton transport via diffusion (extracellular to periplasm) | H+ [extracellular space] <-> H+ [periplasm] | several | - | WP_020375743.1 | -
Hexanoate transport via diffusion (extracellular to periplasm) | Hexanoate (n-C6:0) [extracellular space] <-> Hexanoate (n-C6:0) [periplasm] | several | - | - | -
Potassium transport via diffusion (extracellular to periplasm) | Potassium [extracellular space] <-> Potassium [periplasm] | several | - | WP_020375743.1 | -
L-leucine transport via diffusion (extracellular to periplasm) | L-Leucine [extracellular space] <-> L-Leucine [periplasm] | several | - | WP_020375743.1 | -
L-lactate transport via diffusion (extracellular to periplasm) | L-Lactate [extracellular space] <-> L-Lactate [periplasm] | several | - | - | -
Melibiose transport via diffusion (extracellular to periplasm) | Melibiose [extracellular space] <-> Melibiose [periplasm] | several | - | - | -
Methanol transport via diffusion (extracellular to periplasm) | Methanol [extracellular space] <-> Methanol [periplasm] | several | - | WP_020375743.1 | -
Magnesium (Mg+2) transport via diffusion (extracellular to periplasm) | Magnesium [extracellular space] <-> Magnesium [periplasm] | several | - | WP_020375743.1 | -
Manganese (Mn+2) transport via diffusion (extracellular to periplasm) | Mn2+ [extracellular space] <-> Mn2+ [periplasm] | several | - | WP_020375743.1 | -
Molybdate transport via diffusion (extracellular to periplasm) | Molybdate [extracellular space] <-> Molybdate [periplasm] | several | - | WP_020375743.1 | -
Sodium transport via diffusion (extracellular to periplasm) | Sodium [extracellular space] <-> Sodium [periplasm] | several | - | WP_020375743.1 | -
Ammonia transport via diffusion (extracellular to periplasm) | Ammonium [extracellular space] <-> Ammonium [periplasm] | several | - | WP_020375743.1 (can also be spontaneous) | -
Nickel transport via diffusion (extracellular to periplasm) | Nickel [extracellular space] <-> Nickel [periplasm] | several | - | WP_020375743.1 | -
Nitrite transport via diffusion (extracellular to periplasm) | Nitrite [extracellular space] <-> Nitrite [periplasm] | several | - | WP_020375743.1 | -
Nitrate transport via diffusion (extracellular to periplasm) | Nitrate [extracellular space] <-> Nitrate [periplasm] | several | - | WP_020375743.1 | -
Octanoate transport via diffusion (extracellular to periplasm) | Octanoate (n-C8:0) [extracellular space] <-> Octanoate (n-C8:0) [periplasm] | several | - | - | -
Phosphate transport via diffusion (extracellular to periplasm) | Phosphate [extracellular space] <-> Phosphate [periplasm] | several | - | WP_020375743.1 | -
Propionate transport via diffusion | Propionate (n-C3:0) [extracellular space] <-> Propionate (n-C3:0) [periplasm] | several | - | WP_020375743.1 | -
L-Prolinylglycine transport via diffusion (extracellular to periplasm) | L-Prolinylglycine [extracellular space] <-> L-Prolinylglycine [periplasm] | several | - | - | -
Putrescine transport via diffusion (extracellular to periplasm) | Putrescine [extracellular space] <-> Putrescine [periplasm] | several | - | - | -
Pyruvate transport via diffusion (extracellular to periplasm) | Pyruvate [extracellular space] <-> Pyruvate [periplasm] | several | - | WP_020375743.1 | -
Sulfate transport via diffusion (extracellular to periplasm) | Sulfate [extracellular space] <-> Sulfate [periplasm] | several | - | WP_020375743.1 | -
L-valine transport via diffusion (extracellular to periplasm) | L-Valine [extracellular space] <-> L-Valine [periplasm] | several | - | WP_020375743.1 | -
Zinc (Zn+2) transport via diffusion (extracellular to periplasm) | Zinc [extracellular space] <-> Zinc [periplasm] | several | - | WP_020375743.1 | -

Genes: WP_020375743.1, WP_020373652.1